Pyrimidine metabolism - Betaproteobacteria bacterium GR16-43
KEGG pathway beba00240
Organism: Betaproteobacteria bacterium GR16-43 (Prokaryotes > Bacteria > Betaproteobacteria > unclassified Betaproteobacteria)
Derived from the reference map by orthology, which does not show that the pathway is active here.
Class: Metabolism > Nucleotide metabolism

## Pyrimidine degradation, uracil => beta-alanine, thymine => 3-aminoisobutanoate (module M00046, complete in this genome)
(1) Uracil <=> 5,6-Dihydrouracil. 5,6-Dihydrouracil + NAD+ <=> Uracil + NADH + H+ (R00977, EC 1.3.1.1). Catalysed by dihydropyrimidine dehydrogenase (NAD+) subunit PreT: BWI17_07310; dihydropyrimidine dehydrogenase (NAD+) subunit PreA: BWI17_07315.
(2) 5,6-Dihydrouracil <=> 3-Ureidopropionate. 5,6-Dihydrouracil + H2O <=> 3-Ureidopropionate (R02269, EC 3.5.2.2). Catalysed by dihydropyrimidinase: BWI17_07325.
(3) 3-Ureidopropionate => beta-Alanine. 3-Ureidopropionate + H2O <=> beta-Alanine + CO2 + Ammonia (R00905, EC 3.5.1.6). Catalysed by beta-ureidopropionase / N-carbamoyl-L-amino-acid hydrolase: BWI17_07330.
(4) New starting compound: Thymine <=> (R)-5,6-Dihydrothymine. (R)-5,6-Dihydrothymine + NAD+ <=> Thymine + NADH + H+ (R11026, EC 1.3.1.1). Catalysed by dihydropyrimidine dehydrogenase (NAD+) subunit PreT: BWI17_07310; dihydropyrimidine dehydrogenase (NAD+) subunit PreA: BWI17_07315.
(5) (R)-5,6-Dihydrothymine <=> (R)-3-Ureidoisobutyrate. (R)-5,6-Dihydrothymine + H2O <=> (R)-3-Ureidoisobutyrate (R03055, EC 3.5.2.2). Catalysed by dihydropyrimidinase: BWI17_07325.
(6) (R)-3-Ureidoisobutyrate => (R)-3-Amino-2-methylpropanoate. (R)-3-Ureidoisobutyrate + H2O <=> (R)-3-Amino-2-methylpropanoate + CO2 + Ammonia (R04666, EC 3.5.1.6). Catalysed by beta-ureidopropionase / N-carbamoyl-L-amino-acid hydrolase: BWI17_07330.

## Pyrimidine deoxyribonucleotide biosynthesis, UDP => dTTP (module M00938, complete in this genome)
(1) UDP => dUDP. dUDP + Thioredoxin disulfide + H2O <=> Thioredoxin + UDP (R02018, EC 1.17.4.1). Catalysed by ribonucleoside-diphosphate reductase alpha chain: BWI17_06435, BWI17_10980; ribonucleoside-diphosphate reductase beta chain: BWI17_11000.
(2) dUDP <=> dUTP. ATP + dUDP <=> ADP + dUTP (R02331, EC 2.7.4.6). Catalysed by nucleoside-diphosphate kinase: BWI17_12695.
(3) dUTP => dUMP. dUTP + H2O <=> dUMP + Diphosphate (R02100, EC 3.6.1.23). Catalysed by dUTP diphosphatase: BWI17_00405.
(4) dUMP => dTMP. dUMP + 5,10-Methylenetetrahydrofolate <=> Dihydrofolate + dTMP (R02101, EC 2.1.1.45). Catalysed by thymidylate synthase: BWI17_20165.
(5) dTMP => dTDP. ATP + dTMP <=> ADP + dTDP (R02094, EC 2.7.4.9). Catalysed by dTMP kinase: BWI17_15910.
(6) dTDP <=> dTTP. ATP + dTDP <=> ADP + dTTP (R02093, EC 2.7.4.6). Catalysed by nucleoside-diphosphate kinase: BWI17_12695.

## Pyrimidine ribonucleotide biosynthesis, UMP => UDP/UTP,CDP/CTP (module M00052, complete in this genome)
(1) UMP <=> UDP. ATP + UMP <=> ADP + UDP (R00158, EC 2.7.4.22). Catalysed by uridylate kinase: BWI17_22085.
(2) UDP <=> UTP. ATP + UDP <=> ADP + UTP (R00156, EC 2.7.4.6). Catalysed by nucleoside-diphosphate kinase: BWI17_12695.
(3) UTP => CTP. ATP + UTP + Ammonia <=> ADP + Orthophosphate + CTP (R00571, EC 6.3.4.2). Catalysed by CTP synthase: pyrG (BWI17_10250). Alternatively: ATP + UTP + L-Glutamine + H2O <=> ADP + Orthophosphate + CTP + L-Glutamate (R00573, EC 6.3.4.2). Catalysed by CTP synthase: pyrG.
(4) CTP <=> CDP. ATP + CDP <=> ADP + CTP (R00570, EC 2.7.4.6). Catalysed by nucleoside-diphosphate kinase: BWI17_12695.

## Deoxyribonucleotide biosynthesis, ADP/GDP/CDP/UDP => dATP/dGTP/dCTP/dUTP (module M00053, complete in this genome)
(1) ADP => dADP. dADP + Thioredoxin disulfide + H2O <=> Thioredoxin + ADP (R02017, EC 1.17.4.1). Catalysed by ribonucleoside-diphosphate reductase alpha chain: BWI17_06435, BWI17_10980; ribonucleoside-diphosphate reductase beta chain: BWI17_11000.
(2) dADP => dATP. ATP + dADP <=> ADP + dATP (R01137, EC 2.7.4.6). Catalysed by nucleoside-diphosphate kinase: BWI17_12695.
(3) New starting compound: GDP => dGDP. dGDP + Thioredoxin disulfide + H2O <=> GDP + Thioredoxin (R02019, EC 1.17.4.1). Catalysed by ribonucleoside-diphosphate reductase alpha chain: BWI17_06435, BWI17_10980; ribonucleoside-diphosphate reductase beta chain: BWI17_11000.
(4) dGDP => dGTP. ATP + dGDP <=> ADP + dGTP (R01857, EC 2.7.4.6). Catalysed by nucleoside-diphosphate kinase: BWI17_12695.
(5) New starting compound: CDP => dCDP. dCDP + Thioredoxin disulfide + H2O <=> Thioredoxin + CDP (R02024, EC 1.17.4.1). Catalysed by ribonucleoside-diphosphate reductase alpha chain: BWI17_06435, BWI17_10980; ribonucleoside-diphosphate reductase beta chain: BWI17_11000.
(6) dCDP <=> dCTP. ATP + dCDP <=> ADP + dCTP (R02326, EC 2.7.4.6). Catalysed by nucleoside-diphosphate kinase: BWI17_12695.
(7) New starting compound: UDP => dUDP. Reaction R02018 (BWI17_06435, BWI17_10980, BWI17_11000), as in step 1 of module M00938.
(8) dUDP <=> dUTP. Reaction R02331 (BWI17_12695), as in step 2 of module M00938.

## De novo pyrimidine biosynthesis, glutamine (+ PRPP) => UMP (module M00051, partly present)
(1) L-Glutamine => Carbamoyl phosphate. 2 ATP + L-Glutamine + HCO3- + H2O <=> 2 ADP + Orthophosphate + L-Glutamate + Carbamoyl phosphate (R00575, EC 6.3.5.5). Catalysed by carbamoyl-phosphate synthase large subunit: carB (BWI17_09910); carbamoyl-phosphate synthase small subunit: BWI17_09905.
(2) Carbamoyl phosphate => N-Carbamoyl-L-aspartate. Carbamoyl phosphate + L-Aspartate <=> Orthophosphate + N-Carbamoyl-L-aspartate (R01397, EC 2.1.3.2). Catalysed by aspartate carbamoyltransferase catalytic subunit: BWI17_01785, BWI17_05960.
(3) N-Carbamoyl-L-aspartate <=> (S)-Dihydroorotate. (S)-Dihydroorotate + H2O <=> N-Carbamoyl-L-aspartate (R01993, EC 3.5.2.3). Catalysed by dihydroorotase: BWI17_01580, BWI17_05965, BWI17_15130.
(4) (S)-Dihydroorotate <=> Orotate. (S)-Dihydroorotate + Quinone <=> Orotate + Hydroquinone (R01868, EC 1.3.5.2). Catalysed by dihydroorotate dehydrogenase: BWI17_13235.
(5) Orotate + 5-Phospho-alpha-D-ribose 1-diphosphate <=> Orotidine 5'-phosphate. Orotidine 5'-phosphate + Diphosphate <=> Orotate + 5-Phospho-alpha-D-ribose 1-diphosphate (R01870, EC 2.4.2.10). Catalysed by orotate phosphoribosyltransferase: BWI17_06175.
(6) Orotidine 5'-phosphate => UMP. Orotidine 5'-phosphate <=> UMP + CO2 (R00965, EC 4.1.1.23). Catalysed by orotidine-5'-phosphate decarboxylase: BWI17_13695.

## Further reactions
  Uracil => UMP. UMP + Diphosphate <=> Uracil + 5-Phospho-alpha-D-ribose 1-diphosphate (R00966, EC 2.4.2.9). Catalysed by uracil phosphoribosyltransferase: BWI17_15535; pyrimidine operon attenuation protein / uracil phosphoribosyltransferase: BWI17_05955.
  UMP => Uridine. UMP + H2O <=> Uridine + Orthophosphate (R00963, EC 3.1.3.5). Catalysed by 5'-nucleotidase: BWI17_15550; 5'/3'-nucleotidase: BWI17_14855.
  dUMP => dUDP. ATP + dUMP <=> ADP + dUDP (R02098, EC 2.7.4.9). Catalysed by dTMP kinase: BWI17_15910.
  dUMP => Deoxyuridine. dUMP + H2O <=> Deoxyuridine + Orthophosphate (R02102, EC 3.1.3.5). Catalysed by 5'-nucleotidase: BWI17_15550; 5'/3'-nucleotidase: BWI17_14855.
  Deoxyuridine => dUMP. ATP + Deoxyuridine <=> ADP + dUMP (R02099, EC 2.7.1.21). Catalysed by thymidine kinase: BWI17_16220.
  Deoxyuridine <=> Uracil. Deoxyuridine + Orthophosphate <=> Uracil + 2-Deoxy-D-ribose 1-phosphate (R02484, EC 2.4.2.4). Catalysed by thymidine phosphorylase: BWI17_15560.
  dTMP => Thymidine. dTMP + H2O <=> Thymidine + Orthophosphate (R01569, EC 3.1.3.5). Catalysed by 5'-nucleotidase: BWI17_15550; 5'/3'-nucleotidase: BWI17_14855.
  Thymidine => dTMP. ATP + Thymidine <=> ADP + dTMP (R01567, EC 2.7.1.21). Catalysed by thymidine kinase: BWI17_16220.
  Thymidine <=> Thymine + 2-Deoxy-D-ribose 1-phosphate. Thymidine + Orthophosphate <=> Thymine + 2-Deoxy-D-ribose 1-phosphate (R01570, EC 2.4.2.4). Catalysed by thymidine phosphorylase: BWI17_15560.
  dTTP => dTMP. dTTP + H2O <=> dTMP + Diphosphate (R11323, EC 3.6.1.-). Catalysed by nucleoside triphosphate pyrophosphatase: BWI17_04530.
  UTP => UMP. UTP + H2O <=> UMP + Diphosphate (R00662, EC 3.6.1.-). Catalysed by nucleoside triphosphate pyrophosphatase: BWI17_04530.
  UTP => dUTP. UTP + Formate <=> dUTP + CO2 + H2O (R11635, EC 1.1.98.6). Catalysed by ribonucleoside-triphosphate reductase (formate): BWI17_21715.
  CTP => CMP. CTP + H2O <=> CMP + Diphosphate (R00515, EC 3.6.1.-). Catalysed by nucleoside triphosphate pyrophosphatase: BWI17_04530.
  CMP => Cytidine. CMP + H2O <=> Cytidine + Orthophosphate (R00511, EC 3.1.3.5). Catalysed by 5'-nucleotidase: BWI17_15550; 5'/3'-nucleotidase: BWI17_14855.
  CMP <=> CDP. ATP + CMP <=> ADP + CDP (R00512, EC 2.7.4.25). Catalysed by CMP/dCMP kinase: BWI17_13670.
  dCMP => Deoxycytidine. dCMP + H2O <=> Deoxycytidine + Orthophosphate (R01664, EC 3.1.3.5). Catalysed by 5'-nucleotidase: BWI17_15550; 5'/3'-nucleotidase: BWI17_14855.
  dCMP <=> dCDP. ATP + dCMP <=> ADP + dCDP (R01665, EC 2.7.4.25). Catalysed by CMP/dCMP kinase: BWI17_13670.
  2'-Deoxy-5-hydroxymethylcytidine-5'-diphosphate => 2'-Deoxy-5-hydroxymethylcytidine-5'-triphosphate. 2'-Deoxy-5-hydroxymethylcytidine-5'-diphosphate + ATP <=> 2'-Deoxy-5-hydroxymethylcytidine-5'-triphosphate + ADP (R00139, EC 2.7.4.6). Catalysed by nucleoside-diphosphate kinase: BWI17_12695.
  Deoxycytidine => Deoxyuridine. Deoxycytidine + H2O <=> Deoxyuridine + Ammonia (R02485, EC 3.5.4.5). Catalysed by cytidine deaminase: BWI17_15430, BWI17_15580.
  dCTP => dUTP. dCTP + H2O <=> dUTP + Ammonia (R02325, EC 3.5.4.13). Catalysed by dCTP deaminase: BWI17_19970.
  Cytidine => Uridine. Cytidine + H2O <=> Uridine + Ammonia (R01878, EC 3.5.4.5). Catalysed by cytidine deaminase: BWI17_15430, BWI17_15580.
  CTP => dCTP. CTP + Formate <=> dCTP + CO2 + H2O (R11636, EC 1.1.98.6). Catalysed by ribonucleoside-triphosphate reductase (formate): BWI17_21715.
  3'-UMP => Uridine. 3'-UMP + H2O <=> Uridine + Orthophosphate (R01877, EC 3.1.3.6). Catalysed by 5'/3'-nucleotidase: BWI17_14855.
  3'-CMP => Cytidine. 3'-CMP + H2O <=> Cytidine + Orthophosphate (R02370, EC 3.1.3.6). Catalysed by 5'/3'-nucleotidase: BWI17_14855.

## Modules complete in this genome
  Pyrimidine degradation, uracil => beta-alanine, thymine => 3-aminoisobutanoate (M00046)
  Pyrimidine ribonucleotide biosynthesis, UMP => UDP/UTP,CDP/CTP (M00052)
  Deoxyribonucleotide biosynthesis, ADP/GDP/CDP/UDP => dATP/dGTP/dCTP/dUTP (M00053)
  Pyrimidine deoxyribonucleotide biosynthesis, UDP => dTTP (M00938)
